A KEGG organism pathway
Organism: Flavobacterium fluviale (Prokaryotes > Bacteria > Bacteroidota > Flavobacterium)
Projected from a reference pathway through KEGG orthologs, so not all of it need apply to this organism.

Reactions
  3-Hydroxy-3-(4-methylpent-3-en-1-yl)glutaryl-CoA => 7-Methyl-3-oxo-6-octenoyl-CoA. 3-Hydroxy-3-(4-methylpent-3-en-1-yl)glutaryl-CoA <=> 7-Methyl-3-oxo-6-octenoyl-CoA + Acetate (R08090, EC 4.1.3.4). Catalysed by hydroxymethylglutaryl-CoA lyase: HYN86_10370.
  7-Methyl-3-oxo-6-octenoyl-CoA => 5-Methylhex-4-enoyl-CoA. 7-Methyl-3-oxo-6-octenoyl-CoA + CoA <=> 5-Methylhex-4-enoyl-CoA + Acetyl-CoA (R08091, EC 2.3.1.16). Catalysed by acetyl-CoA acyltransferase: HYN86_19535.
  5-Methyl-3-oxo-4-hexenoyl-CoA => 3-Methylcrotonyl-CoA. 5-Methyl-3-oxo-4-hexenoyl-CoA + CoA <=> 3-Methylcrotonyl-CoA + Acetyl-CoA (R08095, EC 2.3.1.16). Catalysed by acetyl-CoA acyltransferase: HYN86_19535.

Name of this pathway: Pinene, camphor and geraniol degradation - Flavobacterium fluviale
KEGG pathway ffl00907
Class: Metabolism > Metabolism of terpenoids and polyketides
